One subsystem of Merdicola_faecigallinarum_corn_gapFilled_adapted (ParkinsonLab/Chicken_microbiome), a genome-scale metabolic model of Candidatus Merdicola faecigallinarum: 47 reactions and 5 genes.

reaction | equation | compartment | EC | gene rule | PMID
Dodecanoyl-[acyl-carrier protein]:malonyl-CoA C-acyltransferase(decarboxylating, oxoacyl- and enoyl-reducing) | H+ + NADH + (2E)-Dodecenoyl-[acp] => NAD + Dodecanoyl-ACP | cytosol | 1.3.1.9 | k141_206_7542_5905 or k141_244_18416_17664 or k141_244_8939_8175 | -
dodecanoyl-[acyl-carrier-protein]:malonyl-[acyl-carrier-protein] C-acyltransferase (decarboxylating) | H+ + Dodecanoyl-ACP + Malonyl-acyl-carrierprotein- => CO2 + 3-oxotetradecanoyl-acp + ACP | cytosol | 2.3.1.179, 2.3.1.41 | k141_206_7542_5905 or k141_244_18416_17664 or k141_244_17632_16409 or k141_244_20304_19378 | -
acetyl-CoA:[acyl-carrier-protein] S-acetyltransferase | Acetyl-CoA + ACP <=> CoA + Acetyl-ACP | cytosol | 2.3.1.180 | k141_206_7542_5905 or k141_244_18416_17664 or k141_244_20304_19378 | -
Acyl-[acyl-carrier-protein]:malonyl-[acyl-carrier-protein] C-acyltransferase (decarboxylating) | H+ + Malonyl-acyl-carrierprotein- + Acetyl-ACP => CO2 + Acetoacetyl-ACP + ACP | cytosol | 2.3.1.179, 2.3.1.41 | k141_206_7542_5905 or k141_244_18416_17664 or k141_244_17632_16409 or k141_244_20304_19378 | -
(3R)-3-Hydroxybutanoyl-[acyl-carrier-protein] hydro-lyase | (R)-3-Hydroxybutanoyl-[acyl-carrier protein] => H2O + But-2-enoyl-[acyl-carrier protein] | cytosol | 4.2.1.59, 4.2.1.58, 4.2.1.60, 4.2.1.61 | - | -
Butyryl-[acyl-carrier protein]:malonyl-CoA C-acyltransferase(decarboxylating, oxoacyl- and enoyl-reducing) | H+ + NADH + But-2-enoyl-[acyl-carrier protein] => NAD + Butyryl-ACP | cytosol | 1.3.1.9 | k141_206_7542_5905 or k141_244_18416_17664 or k141_244_8939_8175 | -
butyryl-[acyl-carrier protein]:malonyl-[acyl-carrier-protein] C-acyltransferase (decarboxylating) | H+ + Butyryl-ACP + Malonyl-acyl-carrierprotein- => CO2 + 3-Oxohexanoyl-[acp] + ACP | cytosol | 2.3.1.179, 2.3.1.41 | k141_206_7542_5905 or k141_244_18416_17664 or k141_244_17632_16409 or k141_244_20304_19378 | -
3-hydroxyacyl-[acyl-carrier-protein] dehydratase (n-C4:0) | (R)-3-Hydroxyacyl-[acyl-carrier protein] <=> H2O + But-2-enoyl-[acyl-carrier protein] | cytosol | 4.2.1.59, 4.2.1.58, 4.2.1.60, 4.2.1.61 | - | -
(3R)-3-Hydroxybutanoyl-[acyl-carrier-protein] hydro-lyase | D-3-Hydroxyhexanoyl-[acp] <=> H2O + (2E)-Hexenoyl-[acp] | cytosol | 2.3.1.85, 2.3.1.86 | k141_206_7542_5905 or k141_244_18416_17664 | -
Hexanoyl-[acyl-carrier protein]:malonyl-CoA C-acyltransferase(decarboxylating, oxoacyl- and enoyl-reducing) | H+ + NADH + (2E)-Hexenoyl-[acp] => NAD + Hexanoyl-ACP | cytosol | 1.3.1.9 | k141_206_7542_5905 or k141_244_18416_17664 or k141_244_8939_8175 | -
hexanoyl-[acyl-carrier protein]:malonyl-[acyl-carrier-protein] C-acyltransferase (decarboxylating) | H+ + Hexanoyl-ACP + Malonyl-acyl-carrierprotein- => CO2 + 3-oxooctanoyl-acp + ACP | cytosol | 2.3.1.179, 2.3.1.41 | k141_206_7542_5905 or k141_244_18416_17664 or k141_244_17632_16409 or k141_244_20304_19378 | -
(3R)-3-Hydroxypalmitoyl-[acyl-carrier-protein] hydro-lyase | R-3-hydroxypalmitoyl-acyl-carrierprotein- <=> H2O + (2E)-Hexadecenoyl-[acp] | cytosol | 2.3.1.85, 2.3.1.86 | k141_206_7542_5905 or k141_244_18416_17664 | -
Hexadecanoyl-[acyl-carrier protein]:malonyl-CoA C-acyltransferase(decarboxylating, oxoacyl- and enoyl-reducing) | H+ + NADH + (2E)-Hexadecenoyl-[acp] => NAD + hexadecanoyl-acp | cytosol | 1.3.1.9 | k141_206_7542_5905 or k141_244_18416_17664 or k141_244_8939_8175 | -
trans hexadecenoyl-[acp] reductase | H+ + NADH + (2E)-Hexadecenoyl-[acp] => NAD + Palmitoyl-ACP | cytosol | 1.3.1.9 | k141_244_8939_8175 | -
3-oxoacyl-[acyl-carrier-protein] synthase (n-C18:0) | H+ + Malonyl-acyl-carrierprotein- + Palmitoyl-ACP => CO2 + ACP + 3-Oxooctadecanoyl-[acyl-carrier protein] | cytosol | 2.3.1.179, 2.3.1.41 | k141_244_17632_16409 | -
(3R)-3-Hydroxybutanoyl-[acyl-carrier-protein] hydro-lyase | (R)-3-Hydroxydecanoyl-[acyl-carrier protein] <=> H2O + (2E)-Decenoyl-[acp] | cytosol | 2.3.1.85, 2.3.1.86 | k141_206_7542_5905 or k141_244_18416_17664 | -
Decanoyl-[acyl-carrier protein]:malonyl-CoA C-acyltransferase(decarboxylating, oxoacyl- and enoyl-reducing) | H+ + NADH + (2E)-Decenoyl-[acp] => NAD + Decanoyl-ACP | cytosol | 1.3.1.9 | k141_206_7542_5905 or k141_244_18416_17664 or k141_244_8939_8175 | -
Decanoyl-[acyl-carrier protein]:malonyl-[acyl-carrier-protein] C-acyltransferase (decarboxylating) | H+ + Decanoyl-ACP + Malonyl-acyl-carrierprotein- => CO2 + 3-oxododecanoyl-acp + ACP | cytosol | 2.3.1.179, 2.3.1.41 | k141_206_7542_5905 or k141_244_18416_17664 or k141_244_17632_16409 or k141_244_20304_19378 | -
(3R)-3-Hydroxybutanoyl-[acyl-carrier-protein] hydro-lyase | (R)-3-Hydroxyoctanoyl-[acyl-carrier protein] => H2O + (2E)-Octenoyl-[acp] | cytosol | 2.3.1.85, 2.3.1.86 | k141_206_7542_5905 or k141_244_18416_17664 | -
Octanoyl-[acyl-carrier protein]:malonyl-CoA C-acyltransferase(decarboxylating, oxoacyl- and enoyl-reducing) | H+ + NADH + (2E)-Octenoyl-[acp] => NAD + Octanoyl-ACP | cytosol | 1.3.1.9 | k141_206_7542_5905 or k141_244_18416_17664 or k141_244_8939_8175 | -
Octanoyl-[acyl-carrier protein]:malonyl-[acyl-carrier-protein] C-acyltransferase (decarboxylating) | H+ + Octanoyl-ACP + Malonyl-acyl-carrierprotein- => CO2 + 3-oxodecanoyl-acp + ACP | cytosol | 2.3.1.179, 2.3.1.41 | k141_206_7542_5905 or k141_244_18416_17664 or k141_244_17632_16409 or k141_244_20304_19378 | -
(3R)-3-Hydroxypalmitoyl-[acyl-carrier-protein] hydro-lyase | HMA <=> H2O + (2E)-Tetradecenoyl-[acp] | cytosol | 2.3.1.85, 2.3.1.86 | k141_206_7542_5905 or k141_244_18416_17664 | -
Tetradecanoyl-[acyl-carrier protein]:malonyl-CoA C-acyltransferase(decarboxylating, oxoacyl- and enoyl-reducing) | H+ + NADH + (2E)-Tetradecenoyl-[acp] => NAD + Myristoyl-ACP | cytosol | 1.3.1.9 | k141_206_7542_5905 or k141_244_18416_17664 or k141_244_8939_8175 | -
Tetradecanoyl-[acyl-carrier protein]:malonyl-[acyl-carrier-protein] C-acyltransferase (decarboxylating) | H+ + Myristoyl-ACP + Malonyl-acyl-carrierprotein- => CO2 + 3-oxohexadecanoyl-acp + ACP | cytosol | 2.3.1.179, 2.3.1.41 | k141_206_7542_5905 or k141_244_18416_17664 or k141_244_17632_16409 or k141_244_20304_19378 | -
acyl-[acyl-carrier-protein]:NAD+ oxidoreductase | H+ + NADH + trans-2,3-Dehydroacyl-[acyl-carrier protein] => NAD + Acyl-[acyl-carrier protein] | cytosol | 1.3.1.9 | k141_244_8939_8175 | -
(3R)-3-Hydroxypalmitoyl-[acyl-carrier protein] hydro-lyase | R-3-hydroxypalmitoyl-acyl-carrierprotein- <=> H2O + 2-Hexadecenoyl-[acyl-carrier protein] | cytosol | 4.2.1.59, 4.2.1.58, 4.2.1.60, 4.2.1.61 | - | -
rxn07579 | H+ + NADH + (2E)-Octadecenoyl-[acp] => NAD + Stearoyl-[acyl-carrier protein] | cytosol | 1.3.1.9 | k141_244_8939_8175 | -
3-hydroxyacyl-[acyl-carrier-protein] dehydratase (n-C12:1) | (R)-3-hydroxy-cis-dodec-5-enoyl-[acyl-carrier protein] => H2O + trans-3-cis-5-dodecenoyl-[acyl-carrier protein] | cytosol | 4.2.1.59, 4.2.1.58, 4.2.1.60, 4.2.1.61 | - | -
enoyl-[acyl-carrier-protein] reductase (NADH) (n-C12:1) | H+ + NADH + trans-3-cis-5-dodecenoyl-[acyl-carrier protein] <=> NAD + cis-dodec-5-enoyl-[acyl-carrier protein] | cytosol | 1.3.1.9 | k141_244_8939_8175 | -
3-oxoacyl-[acyl-carrier-protein] synthase (n-C14:1) | H+ + Malonyl-acyl-carrierprotein- + cis-dodec-5-enoyl-[acyl-carrier protein] => CO2 + ACP + 3-oxo-cis-myristol-7-eoyl-[acyl-carrier protein] | cytosol | 2.3.1.179, 2.3.1.41 | k141_244_17632_16409 | -
3-hydroxyacyl-[acyl-carrier-protein] dehydratase (n-C14:1) | (R)-3-hydroxy-cis-myristol-7-eoyl-[acyl-carrier protein] => H2O + trans-3-cis-7-myristoleoyl-[acyl-carrier protein] | cytosol | 4.2.1.59, 4.2.1.58, 4.2.1.60, 4.2.1.61 | - | -
enoyl-[acyl-carrier-protein] reductase (NADH) (n-C14:1) | H+ + NADH + trans-3-cis-7-myristoleoyl-[acyl-carrier protein] <=> NAD + Tetradecenoyl-ACP | cytosol | 1.3.1.9 | k141_244_8939_8175 | -
3-oxoacyl-[acyl-carrier-protein] synthase (n-C16:1) | H+ + Malonyl-acyl-carrierprotein- + Tetradecenoyl-ACP => CO2 + ACP + 3-oxo-cis-palm-9-eoyl-[acyl-carrier protein] | cytosol | 2.3.1.179, 2.3.1.41 | k141_244_17632_16409 | -
3-hydroxyacyl-[acyl-carrier-protein] dehydratase (n-C16:1) | (R)-3-hydroxy-cis-palm-9-eoyl-[acyl-carrier protein] => H2O + trans-3-cis-9-palmitoleoyl-[acyl-carrier protein] | cytosol | 4.2.1.59, 4.2.1.58, 4.2.1.60, 4.2.1.61 | - | -
enoyl-[acyl-carrier-protein] reductase (NADH) (n-C16:1) | H+ + NADH + trans-3-cis-9-palmitoleoyl-[acyl-carrier protein] <=> NAD + Hexadecenoyl-ACP | cytosol | 1.3.1.9 | k141_244_8939_8175 | -
3-oxoacyl-[acyl-carrier-protein] synthase (n-C18:1) | H+ + Malonyl-acyl-carrierprotein- + Hexadecenoyl-ACP => CO2 + ACP + 3-oxo-cis-vacc-11-enoyl-[acyl-carrier protein] | cytosol | 2.3.1.179, 2.3.1.41 | k141_244_17632_16409 | -
3-hydroxyacyl-[acyl-carrier-protein] dehydratase (n-C18:0) | R-3-Hydroxyoctadecanoyl-acyl-carrierprotein- => H2O + trans-octadec-2-enoyl-[acyl-carrier protein] | cytosol | 4.2.1.59, 4.2.1.58, 4.2.1.60, 4.2.1.61 | - | -
3-hydroxyacyl-[acyl-carrier-protein] dehydratase (n-C18:1) | (R)-3-hydroxy-cis-vacc-11-enoyl-[acyl-carrier protein] => H2O + trans-3-cis-11-vacceoyl-[acyl-carrier protein] | cytosol | 4.2.1.59, 4.2.1.58, 4.2.1.60, 4.2.1.61 | - | -
enoyl-[acyl-carrier-protein] reductase (NADH) (n-C18:1) | H+ + NADH + trans-3-cis-11-vacceoyl-[acyl-carrier protein] <=> NAD + Octadecenoyl-ACP | cytosol | 1.3.1.9 | k141_244_8939_8175 | -
3-oxoacyl-[acyl-carrier-protein] synthase (n-C12:1) | H+ + Malonyl-acyl-carrierprotein- + cis-dec-3-enoyl-[acyl-carrier protein] => CO2 + ACP + 3-oxo-cis-dodec-5-enoyl-[acyl-carrier protein] | cytosol | 2.3.1.179, 2.3.1.41 | k141_244_17632_16409 | -
beta-ketoacyl-ACP synthase (2) | H+ + Acetyl-CoA + Malonyl-acyl-carrierprotein- => CoA + CO2 + Acetoacetyl-ACP | cytosol | 2.3.1.180 | k141_244_20304_19378 | -
b-ketoacyl synthetase (Iso-C14:0) | 12 H+ + 8 NADPH + 4 Malonyl-acyl-carrierprotein- + Iso-C6:0 ACP => 4 H2O + 8 NADP + 4 CO2 + 4 ACP + Iso-C14:0 ACP | cytosol | 2.3.1.179, 2.3.1.41 | k141_244_17632_16409 | -
b-ketoacyl synthetase (Iso-C15:0) | 12 H+ + 8 NADPH + 4 Malonyl-acyl-carrierprotein- + Iso-C7:0 ACP => 4 H2O + 8 NADP + 4 CO2 + 4 ACP + iso-C15:0 ACP | cytosol | 2.3.1.179, 2.3.1.41 | k141_244_17632_16409 | -
b-ketoacyl synthetase (C15:0) | 15 H+ + 10 NADPH + 5 Malonyl-acyl-carrierprotein- + Fatty Acid (n-C5:0 ACP) => 5 H2O + 10 NADP + 5 CO2 + 5 ACP + pentadecanoyl-ACP (n-C15:0ACP) | cytosol | 2.3.1.179, 2.3.1.41 | k141_244_17632_16409 | -
b-ketoacyl synthetase (Iso-C16:0) | 15 H+ + 10 NADPH + 5 Malonyl-acyl-carrierprotein- + Iso-C6:0 ACP => 5 H2O + 10 NADP + 5 CO2 + 5 ACP + Iso-C16:0 ACP | cytosol | 2.3.1.179, 2.3.1.41 | k141_244_17632_16409 | -
b-ketoacyl synthetase (C17:0) | 18 H+ + 12 NADPH + 6 Malonyl-acyl-carrierprotein- + Fatty Acid (n-C5:0 ACP) => 6 H2O + 12 NADP + 6 CO2 + 6 ACP + heptadecanoyl-ACP (n-C17:0ACP) | cytosol | 2.3.1.179, 2.3.1.41 | k141_244_17632_16409 | -
MALONYL-ACPDECARBOX-RXN | H+ + Malonyl-acyl-carrierprotein- => CO2 + Acetyl-ACP | cytosol | 2.3.1.179, 2.3.1.41 | k141_244_17632_16409 | -

Subsystem: streptorubin B biosynthesis